One subsystem of EMBL GEMs Rhodococcus triatomae DSM 44892, a genome-scale metabolic model of Rhodococcus triatomae DSM 44892: 6 reactions and 6 genes.
The model file names no subsystems; reactions are grouped by the subsystem or pathway that their identifiers have in BiGG, VMH, KEGG or MetaCyc, so a group may be only a fragment of its pathway.

reaction | equation | compartment | EC | gene rule | PMID
Allantoinase | Allantoin + H2O → Allantoate + H+ | cytosol | 3.5.2.5 | WP_072736383.1 | -
Carboxylic acid dissociation | CO2 + H2O ⇌ Carbonic acid | cytosol | - | WP_072740000.1 or WP_083342978.1 | -
Nitric oxide dioxygenase | NADH + 2 Nitric oxide + 2 O2 → H+ + NAD+ + 2 Nitrate | cytosol | 1.14.12.17 | WP_072739418.1 or WP_083343269.1 | -
Ferredoxin-nitrate reductase | 2 H+ + Nitrate + 2 Reduced ferredoxin → H2O + Nitrite + 2 Oxidized ferredoxin | cytosol | 1.7.7.2 | WP_072738881.1 | -
Nitric oxide dioxygenase | NADPH + 2 Nitric oxide + 2 O2 → H+ + NADP+ + 2 Nitrate | cytosol | 1.14.12.17 | WP_072739418.1 or WP_083343269.1 | -
Ureidoglycolate hydrolase | 2 H+ + H2O + (-)-Ureidoglycolate → CO2 + Glyoxylate + 2 Ammonium | cytosol | 3.5.3.19 | - | -

Genes: WP_072736383.1, WP_072740000.1, WP_083342978.1, WP_072738881.1, WP_072739418.1, WP_083343269.1

Subsystem: Nitrogen metabolism